PlantSEED subsystem: Biotin biosynthesis

Organism: Brachypodium distachyon. PlantSEED functional roles with their genes and reactions; genes were assigned by protein similarity to curated Arabidopsis enzymes.

Dethiobiotin synthetase (EC 6.3.3.3)
  genes: Bradi3g18970.2
  ATP + CO2 + 7-8-Diaminononanoate <=> ADP + Phosphate + 3 H+ + Dethiobiotin
Adrenodoxin, mitochondrial ferredoxin
  genes: Bradi1g46640.2, Bradi4g31120.2
  2 S-Adenosyl-L-methionine + L-Cysteine + Dethiobiotin => L-Alanine + 2 L-Methionine + BIOT + 2 5'-Deoxyadenosine
Biotin synthase (EC 2.8.1.6)
  genes: Bradi3g41750.1
  2 S-Adenosyl-L-methionine + L-Cysteine + Dethiobiotin => L-Alanine + 2 L-Methionine + BIOT + 2 5'-Deoxyadenosine
Cysteine desulfurase (EC 2.8.1.7), IscS subfamily
  genes: Bradi4g28300.1
  2 S-Adenosyl-L-methionine + L-Cysteine + Dethiobiotin => L-Alanine + 2 L-Methionine + BIOT + 2 5'-Deoxyadenosine
8-amino-7-oxononanoate synthase (EC 2.3.1.47)
  genes: Bradi3g33370.2
  L-Alanine + H+ + Pimeloyl-CoA <=> CoA + CO2 + 8-Amino-7-oxononanoate
Adenosylmethionine-8-amino-7-oxononanoate aminotransferase (EC 2.6.1.62)
  genes: Bradi3g18970.2
  S-Adenosyl-L-methionine + 8-Amino-7-oxononanoate <=> 7-8-Diaminononanoate + S-Adenosyl-4-methylthio-2-oxobutanoate

Class: Cofactors

MetaCyc pathways covered: biotin biosynthesis from 8-amino-7-oxononanoate I